Homologous recombination - Brevibacillus ruminantium
KEGG pathway brum03440
Organism: Brevibacillus ruminantium (Prokaryotes > Bacteria > Bacilli > Brevibacillus)
The steps and any description are KEGG's general ones. This genome's genes are matched to them by orthology.
Class: Genetic Information Processing > Replication and repair

Homologous recombination (HR) is essential for the accurate repair of DNA double-strand breaks (DSBs), potentially lethal lesions. HR takes place in the late S-G2 phase of the cell cycle and involves the generation of a single-stranded region of DNA, followed by strand invasion, formation of a Holliday junction, DNA synthesis using the intact strand as a template, branch migration and resolution. It is investigated that RecA/Rad51 family proteins play a central role. The breast cancer susceptibility protein Brca2 and the RecQ helicase BLM (Bloom syndrome mutated) are tumor suppressors that maintain genome integrity, at least in part, through HR.

Genes
* recJ (NDK47_18250): single-stranded-DNA-specific exonuclease RecJ [K07462; EC 3.1.-.-]
* ssb (NDK47_24270): single-stranded DNA-binding protein [K03111]
* NDK47_27405: single-stranded DNA-binding protein [K03111]
* recF (NDK47_00015): DNA replication/repair protein RecF [K03629]
* recO (NDK47_17015): DNA repair protein RecO [K03584]
* recR (NDK47_00505): recombination mediator RecR [K06187]
* recA (NDK47_12350): recombinase RecA [K03553]
* polA (NDK47_20045): DNA polymerase I [K02335; EC 2.7.7.7]
* ruvA (NDK47_18335): Holliday junction branch migration protein RuvA [K03550]
* ruvB (NDK47_18330): Holliday junction branch migration DNA helicase RuvB [K03551; EC 5.6.2.4]
* ruvC (NDK47_18340): crossover junction endodeoxyribonuclease RuvC [K01159; EC 3.1.21.10]
* recG (NDK47_10560): ATP-dependent DNA helicase RecG [K03655; EC 5.6.2.4]
* NDK47_18140: ATP-dependent RecD-like DNA helicase [K03581; EC 3.1.11.5]
* NDK47_20195: DNA polymerase III subunit alpha [K02337; EC 2.7.7.7]
* NDK47_12085: PolC-type DNA polymerase III [K03763; EC 2.7.7.7]
* dnaN (NDK47_00005): DNA polymerase III subunit beta [K02338; EC 2.7.7.7]
* dnaX (NDK47_00495): DNA polymerase III subunit gamma/tau [K02343; EC 2.7.7.7]
* holA (NDK47_17285): DNA polymerase III subunit delta [K02340; EC 2.7.7.7]
* holB (NDK47_00560): DNA polymerase III subunit delta' [K02341; EC 2.7.7.7]
* priA (NDK47_10415): primosomal protein N' [K04066; EC 5.6.2.4]
